Protein lipoylation via endogenous pathway in Nocardiopsis dassonvillei subsp. dassonvillei DSM 43111

Class: Protein modification. Proteins placed by automatic annotation (unreviewed entries).

Sub-pathway: protein N(6)-(lipoyl)lysine from octanoyl-[acyl-carrier-protein]
Step 1 of 2: lipoyl(octanoyl) transferase (EC 2.3.1.181). Genes: lipB (Ndas_0940, D7B0H7)
  octanoyl-[ACP] + L-lysyl-[protein] = N(6)-octanoyl-L-lysyl-[protein] + holo-[ACP] + H(+) [RHEA:17665]
Step 2 of 2: lipoyl synthase (EC 2.8.1.8). Genes: lipA (Ndas_0939, D7B0H6)
  [[Fe-S] cluster scaffold protein carrying a second [4Fe-4S](2+) cluster] + N(6)-octanoyl-L-lysyl-[protein] + 2 oxidized [2Fe-2S]-[ferredoxin] + 2 S-adenosyl-L-methionine + 4 H(+) = [[Fe-S] cluster scaffold protein] + N(6)-[(R)-dihydrolipoyl]-L-lysyl-[protein] + 4 Fe(3+) + 2 hydrogen sulfide + 2 5'-deoxyadenosine + 2 L-methionine + 2 reduced [2Fe-2S]-[ferredoxin] [RHEA:16585]
